Phosphatidylglycerol biosynthesis in Methylophaga nitratireducenticrescens

Class: Phospholipid metabolism. Proteins placed by automatic annotation (unreviewed entries).

Sub-pathway: phosphatidylglycerol from CDP-diacylglycerol
Step 2 of 2: phosphatidylglycerophosphatase (EC 3.1.3.27). Genes: Q7A_980 (I1XHF3)
  a 1,2-diacyl-sn-glycero-3-phospho-(1'-sn-glycero-3'-phosphate) + H2O = a 1,2-diacyl-sn-glycero-3-phospho-(1'-sn-glycerol) + phosphate [RHEA:33751]
